L-arginine biosynthesis in Shewanella benthica KT99

Class: Amino-acid biosynthesis. Proteins placed by automatic annotation (unreviewed entries).

Sub-pathway: N(2)-acetyl-L-ornithine from L-glutamate
Step 1 of 4: amino-acid N-acetyltransferase (EC 2.3.1.1). Genes: argA (KT99_18010, A9EKX6)
  L-glutamate + acetyl-CoA = N-acetyl-L-glutamate + CoA + H(+) [RHEA:24292]
Step 2 of 4: acetylglutamate kinase (EC 2.7.2.8). Genes: argB (KT99_07259, A9EJG5)
  N-acetyl-L-glutamate + ATP = N-acetyl-L-glutamyl 5-phosphate + ADP [RHEA:14629]
Step 3 of 4: N-acetyl-gamma-glutamyl-phosphate reductase (EC 1.2.1.38). Genes: argC (KT99_07254, A9EJG1)
  N-acetyl-L-glutamate 5-semialdehyde + phosphate + NADP(+) = N-acetyl-L-glutamyl 5-phosphate + NADPH + H(+) [RHEA:21588]
Step 4 of 4: acetylornithine transaminase (EC 2.6.1.11). Genes: argD (KT99_08853, A9D1G4)
  N(2)-acetyl-L-ornithine + 2-oxoglutarate = N-acetyl-L-glutamate 5-semialdehyde + L-glutamate [RHEA:18049]

Sub-pathway: carbamoyl phosphate from bicarbonate
Step 1 of 1: carbamoyl-phosphate synthase (glutamine-hydrolyzing) (EC 6.3.5.5). Genes: carA (KT99_21384, A9DBT0)
  hydrogencarbonate + L-glutamine + 2 ATP + H2O = carbamoyl phosphate + L-glutamate + 2 ADP + phosphate + 2 H(+) [RHEA:18633]
  L-glutamine + H2O = L-glutamate + NH4(+) [RHEA:15889]
Step 1 of 1: carbamoyl-phosphate synthase (glutamine-hydrolyzing) (EC 6.3.5.5); carbamoyl-phosphate synthase (ammonia) (EC 6.3.4.16). Genes: carB (KT99_21389, A9DBT2)
  hydrogencarbonate + L-glutamine + 2 ATP + H2O = carbamoyl phosphate + L-glutamate + 2 ADP + phosphate + 2 H(+) [RHEA:18633]
  hydrogencarbonate + NH4(+) + 2 ATP = carbamoyl phosphate + 2 ADP + phosphate + 2 H(+) [RHEA:18029]

Sub-pathway: L-arginine from L-ornithine and carbamoyl phosphate
Step 2 of 3: argininosuccinate synthase (EC 6.3.4.5). Genes: argG (KT99_07269, A9EJH3)
  L-citrulline + L-aspartate + ATP = 2-(N(omega)-L-arginino)succinate + AMP + diphosphate + H(+) [RHEA:10932]
Step 3 of 3: argininosuccinate lyase (EC 4.3.2.1); amino-acid N-acetyltransferase (EC 2.3.1.1). Genes: argH (KT99_07274, A9EJH6)
  2-(N(omega)-L-arginino)succinate = fumarate + L-arginine [RHEA:24020]
  L-glutamate + acetyl-CoA = N-acetyl-L-glutamate + CoA + H(+) [RHEA:24292]

Not placed at a step:
Other members. Genes: argR (KT99_20299, A9D0V8)
